AGORA2 Eubacterium oxidoreducens DSM 3217: Pyrimidine synthesis
Organism: Eubacterium oxidoreducens DSM 3217
12 reactions and 18 genes.

reaction | equation | compartment | EC | gene rule | PMID
CBPS: Carbamoyl-Phosphate Synthase (Glutamine-Hydrolysing) | 2 ATP + L-glutamine + Water + Bicarbonate => 2 ADP + Carbamoyl phosphate + L-glutamate + 2 proton + hydrogenphosphate | cytosol | 6.3.5.5 | (BLS20_RS08265 or BLS20_RS06595) and BLS20_RS06600 | -
ASPCT: aspartate carbamoyltransferase | L-aspartate + Carbamoyl phosphate => N-Carbamoyl-L-aspartate + proton + hydrogenphosphate | cytosol | 2.1.3.2 | BLS20_RS08035 or BLS20_RS08030 | -
DHORTS: Dihydroorotase | (S)-dihydroorotate + Water <=> N-Carbamoyl-L-aspartate + proton | cytosol | 3.5.2.3 | BLS20_RS06855 | -
CTPS2: CTP Synthase (Glutamine) | ATP + L-glutamine + Water + UTP => ADP + CTP + L-glutamate + 2 proton + hydrogenphosphate | cytosol | 6.3.4.2 | BLS20_RS08275 | -
DHORD2: dihydoorotic acid dehydrogenase (quinone8) | (S)-dihydroorotate + Ubiquinone-8 => Orotate + Ubiquinol-8 | cytosol | 1.3.5.2 | BLS20_RS06845 and BLS20_RS06840 | -
OROTPT: Orotidine-5-phosphate pyrophosphate phosphoribosyltransferase | Orotate + 5-Phospho-alpha-D-ribose 1-diphosphate => Orotidine 5-phosphate + Diphosphate | cytosol | 2.4.2.10 | BLS20_RS06835 | -
OMPDC: Orotidine-5-Phosphate Decarboxylase | proton + Orotidine 5-phosphate => Carbon dioxide + UMP | cytosol | 4.1.1.23 | BLS20_RS06850 | -
DHORD5: dihydroorotic acid (menaquinone-8) | (S)-dihydroorotate + Menaquinone 8 => Menaquinol 8 + Orotate | cytosol | 1.3.5.2 | BLS20_RS06845 and BLS20_RS06840 | -
URIK1: Uridine Kinase (ATP:Uridine) | ATP + Uridine => ADP + proton + UMP | cytosol | 2.7.1.213, 2.7.1.48 | BLS20_RS07990 | -
URIK2: uridine kinase (GTP:Uridine) | GTP + Uridine => GDP + proton + UMP | cytosol | 2.7.1.48 | BLS20_RS07990 | -
URIK3: uridine kinase (ITP:Uridine) | ITP(3-) + Uridine => proton + IDP(3-) + UMP | cytosol | 2.7.1.48 | BLS20_RS07990 | -
YUMPS: yUMP synthetase | alpha-D-Ribose 5-phosphate + uracil <=> Water + Pseudouridine 5-phosphate | cytosol | 4.2.1.70 | (BLS20_RS03835 and BLS20_RS11490) or (BLS20_RS03540 and unknown genes and BLS20_RS03555 and (BLS20_RS03415 or BLS20_RS04225)) | -